Arginine biosynthesis - Arsenicicoccus sp. oral taxon 190
KEGG pathway ars00220
Organism: Arsenicicoccus sp. oral taxon 190 (Prokaryotes > Bacteria > Actinomycetota > Arsenicicoccus)
Derived from the reference map by orthology, which does not show that the pathway is active here.
Class: Metabolism > Amino acid metabolism

## Ornithine biosynthesis, glutamate => ornithine (module M00028, complete in this genome)
Step 1: L-Glutamate => N-Acetyl-L-glutamate. Acetyl-CoA + L-Glutamate <=> CoA + N-Acetyl-L-glutamate (R00259, EC 2.3.1.1). Catalysed by amino-acid N-acetyltransferase: ADJ73_07375; glutamate N-acetyltransferase / amino-acid N-acetyltransferase: ADJ73_10915; N-acetylglutamate synthase: ADJ73_15130.
Step 2: N-Acetyl-L-glutamate => N-Acetyl-L-glutamate 5-phosphate. ATP + N-Acetyl-L-glutamate <=> ADP + N-Acetyl-L-glutamate 5-phosphate (R02649, EC 2.7.2.8). Catalysed by acetylglutamate kinase: ADJ73_10920.
Step 3: N-Acetyl-L-glutamate 5-phosphate => N-Acetyl-L-glutamate 5-semialdehyde. N-Acetyl-L-glutamate 5-semialdehyde + Orthophosphate + NADP+ <=> N-Acetyl-L-glutamate 5-phosphate + NADPH + H+ (R03443, EC 1.2.1.38). Catalysed by N-acetyl-gamma-glutamyl-phosphate reductase: ADJ73_10910.
Step 4: N-Acetyl-L-glutamate 5-semialdehyde => N-Acetylornithine. N-Acetylornithine + 2-Oxoglutarate <=> N-Acetyl-L-glutamate 5-semialdehyde + L-Glutamate (R02283, EC 2.6.1.11). Catalysed by acetylornithine/N-succinyldiaminopimelate aminotransferase: argD (ADJ73_10925).
Step 5: N-Acetylornithine <=> L-Ornithine. N-Acetylornithine + L-Glutamate <=> L-Ornithine + N-Acetyl-L-glutamate (R02282, EC 2.3.1.35). Catalysed by glutamate N-acetyltransferase / amino-acid N-acetyltransferase: ADJ73_10915.

## Arginine biosynthesis, ornithine => arginine (module M00844, complete in this genome)
Step 1: Carbamoyl phosphate + L-Ornithine => L-Citrulline. Carbamoyl phosphate + L-Ornithine <=> Orthophosphate + L-Citrulline (R01398, EC 2.1.3.3). Catalysed by ornithine carbamoyltransferase: ADJ73_04205.
Step 2: L-Citrulline + L-Aspartate => N-(L-Arginino)succinate. ATP + L-Citrulline + L-Aspartate <=> AMP + Diphosphate + N-(L-Arginino)succinate (R01954, EC 6.3.4.5). Catalysed by argininosuccinate synthase: ADJ73_14275.
Step 3: N-(L-Arginino)succinate => L-Arginine + Fumarate. N-(L-Arginino)succinate <=> Fumarate + L-Arginine (R01086, EC 4.3.2.1). Catalysed by argininosuccinate lyase: ADJ73_10935.

## Ornithine-ammonia cycle (module M00978, partly present)
Step 1: Ammonia => L-Glutamine. ATP + L-Glutamate + Ammonia <=> ADP + Orthophosphate + L-Glutamine (R00253, EC 6.3.1.2). Catalysed by glutamine synthetase: ADJ73_10505, ADJ73_13940, ADJ73_13995, ADJ73_15270.
Step 2: L-Glutamine => Carbamoyl phosphate. 2 ATP + L-Glutamine + HCO3- + H2O <=> 2 ADP + Orthophosphate + L-Glutamate + Carbamoyl phosphate (R00575, EC 6.3.5.5). Catalysed by carbamoyl-phosphate synthase large subunit: carB (ADJ73_11255); carbamoyl-phosphate synthase small subunit: ADJ73_11250.
Step 3: Carbamoyl phosphate => L-Citrulline. Reaction R01398 (ADJ73_04205), as in step 1 of module M00844.
Step 4: L-Citrulline => N-(L-Arginino)succinate. Reaction R01954 (ADJ73_14275), as in step 2 of module M00844.
Step 5: N-(L-Arginino)succinate => L-Arginine. Reaction R01086 (ADJ73_10935), as in step 3 of module M00844.
Step 6: L-Arginine => CO2 + Ammonia. Reaction R13308. No gene is listed for this step.

## Further reactions
- L-Glutamate <=> Ammonia. L-Glutamate + NAD+ + H2O <=> 2-Oxoglutarate + Ammonia + NADH + H+ (R00243, EC 1.4.1.2). Catalysed by glutamate dehydrogenase: ADJ73_09160.
- Ammonia <=> Carbamoyl phosphate. ATP + Ammonia + HCO3- <=> ADP + Carbamoyl phosphate + H2O (R00150, EC 2.7.2.2). Catalysed by carbamate kinase: ADJ73_04200.
- L-Glutamate <=> Ammonia. L-Glutamate + NADP+ + H2O <=> 2-Oxoglutarate + Ammonia + NADPH + H+ (R00248, EC 1.4.1.4). Catalysed by glutamate dehydrogenase (NADP+): ADJ73_02220.
- L-Arginine <=> L-Citrulline. L-Arginine + H2O <=> L-Citrulline + Ammonia (R00552, EC 3.5.3.6). Catalysed by arginine deiminase: ADJ73_04210.
- L-Glutamine => Ammonia. L-Glutamine + H2O <=> L-Glutamate + Ammonia (R00256, EC 6.3.5.5). Catalysed by carbamoyl-phosphate synthase large subunit: carB; carbamoyl-phosphate synthase small subunit: ADJ73_11250.
- 2-Oxoglutarate => L-Glutamate. L-Aspartate + 2-Oxoglutarate <=> Oxaloacetate + L-Glutamate (R00355, EC 2.6.1.1). Catalysed by aspartate aminotransferase: ADJ73_02320.

## Modules complete in this genome
- Ornithine biosynthesis, glutamate => ornithine (M00028)
- Arginine biosynthesis, ornithine => arginine (M00844)
